Organism: Salinisphaera LB1, genome GCF_003177035.1 (Gammaproteobacteria); 4 of 4 orthologous groups of one pathway present.

- SerA, Phosphoglycerate dehydrogenase (COG0111; EC 1.1.1.95): SALB1_RS13035 (WP_109994258.1, 338 aa), SALB1_RS16555 (WP_109994850.1, 397 aa)
  (2R)-3-phosphoglycerate + NAD(+) = 3-phosphooxypyruvate + NADH + H(+)
- SerC, Phosphoserine aminotransferase (COG1932; EC 2.6.1.52): SALB1_RS08580 (WP_109993480.1, 376 aa), SALB1_RS11035 (WP_109993918.1, 991 aa), SALB1_RS16560 (WP_109994851.1, 360 aa)
  (1) O-phospho-L-serine + 2-oxoglutarate = 3-phosphooxypyruvate + L-glutamate. (2) 4-(phosphooxy)-L-threonine + 2-oxoglutarate = (R)-3-hydroxy-2-oxo-4-phosphooxybutanoate + L-glutamate
- SerB, Phosphoserine phosphatase (COG0560; EC 3.1.3.3): SALB1_RS03250 (WP_158590598.1, 219 aa), SALB1_RS08225 (WP_158590682.1, 218 aa), SALB1_RS08265 (WP_109995345.1, 225 aa), SALB1_RS17635 (WP_109995040.1, 475 aa)
  (1) O-phospho-L-serine + H2O = L-serine + phosphate. (2) O-phospho-D-serine + H2O = D-serine + phosphate
- GlyA, Glycine/serine hydroxymethyltransferase (COG0112; EC 2.1.2.1): SALB1_RS04410 (WP_109992752.1, 422 aa), SALB1_RS18230 (WP_109995144.1, 429 aa)
  (6R)-5,10-methylene-5,6,7,8-tetrahydrofolate + glycine + H2O = (6S)-5,6,7,8-tetrahydrofolate + L-serine

Pathway or system: Serine biosynthesis.
